Methylglyoxal degradation in Legionella longbeachae NSW150

Class: Secondary metabolite metabolism. Proteins placed by automatic annotation (unreviewed entries).

Sub-pathway: (R)-lactate from methylglyoxal
Step 2 of 2: hydroxyacylglutathione hydrolase (EC 3.1.2.6). Genes: gloB (LLO_1163, D3HRJ2)
  an S-(2-hydroxyacyl)glutathione + H2O = a 2-hydroxy carboxylate + glutathione + H(+) [RHEA:21864]
